Hydrogen sulfide biosynthesis in Pseudomonas leptonychotis

Class: Sulfur metabolism. Proteins placed by automatic annotation (unreviewed entries).

Sub-pathway: sulfite from sulfate
Step 1 of 3: sulfate adenylyltransferase (EC 2.7.7.4). Genes: cysD (D8779_15610, A0A4T1ZW69)
  sulfate + ATP + H(+) = adenosine 5'-phosphosulfate + diphosphate [RHEA:18133]
Step 1 of 3: sulfate adenylyltransferase (EC 2.7.7.4); adenylyl-sulfate kinase (EC 2.7.1.25). Genes: cysN (D8779_15605, A0A4T1ZU30)
  sulfate + ATP + H(+) = adenosine 5'-phosphosulfate + diphosphate [RHEA:18133]
  adenosine 5'-phosphosulfate + ATP = 3'-phosphoadenylyl sulfate + ADP + H(+) [RHEA:24152]
